Thiamine metabolism in Flavobacterium frigidarium
Subsystem of Flavobacterium_frigidarium_S12_bc09_testmultiplegenomes (TheMEMOLab/SalmonMicrobialGenomeAtlas_SMGA), a genome-scale metabolic model of Flavobacterium frigidarium. It holds 8 reactions and 7 genes.
The model file names no subsystems; reactions are grouped by the subsystem or pathway that their identifiers have in BiGG, VMH, KEGG or MetaCyc, so a group may be only a fragment of its pathway.

reaction | equation | compartment | EC | gene rule | PMID
R_rxn00440: ATP thiamine diphosphotransferase | ATP + Thiamin -> H+ + Thiamine diphosphate + AMP | cytosol | 2.7.6.2 | Flavobacterium_frigidarium_S12_bc09__testmultiplegenomes.RAST.CDS.761 | -
R_rxn02484: ATP 4 amino 5 hydroxymethyl 2 methylpyrimidine 5 phosphotransferase | ATP + 4-Amino-5-hydroxymethyl-2-methylpyrimidine -> H+ + ADP + 4-Amino-2-methyl-5-phosphomethylpyrimidine | cytosol | 2.7.1.49 | Flavobacterium_frigidarium_S12_bc09__testmultiplegenomes.RAST.CDS.340 | -
R_rxn03108: ATP 4 amino 2 methyl 5 phosphomethylpyrimidine phosphotransferase | ATP + H+ + 4-Amino-2-methyl-5-phosphomethylpyrimidine -> ADP + 2-Methyl-4-amino-5-hydroxymethylpyrimidine diphosphate | cytosol | 2.7.4.7 | Flavobacterium_frigidarium_S12_bc09__testmultiplegenomes.RAST.CDS.340 | -
R_rxn02305: 2 methyl 4 amino 5 hydroxymethylpyrimidine diphosphate 4 methyl 5 2 phosphoethyl thiazole 2 methyl 4 aminopyridine 5 methenyltransferase | 4-Methyl-5-(2-phosphoethyl)-thiazole + 2-Methyl-4-amino-5-hydroxymethylpyrimidine diphosphate -> Diphosphate + Thiamin monophosphate | cytosol | 2.5.1.3 | Flavobacterium_frigidarium_S12_bc09__testmultiplegenomes.RAST.CDS.339 or Flavobacterium_frigidarium_S12_bc09__testmultiplegenomes.RAST.CDS.341 | -
R_rxn00438: ATP thiamin phosphate phosphotransferase | ATP + H+ + Thiamin monophosphate -> ADP + Thiamine diphosphate | cytosol | 2.7.4.16 | Flavobacterium_frigidarium_S12_bc09__testmultiplegenomes.RAST.CDS.112 | -
R_rxn23042: thiamine phosphate diphosphorylase | 2 H+ + 2-Methyl-4-amino-5-hydroxymethylpyrimidine diphosphate + 2-(2-Carboxy-4-methylthiazol-5-yl)ethyl phosphate -> Diphosphate + CO2 + Thiamin monophosphate | cytosol | 2.5.1.3 | Flavobacterium_frigidarium_S12_bc09__testmultiplegenomes.RAST.CDS.339 or Flavobacterium_frigidarium_S12_bc09__testmultiplegenomes.RAST.CDS.341 | -
R_rxn20643: thiC gene name | S-Adenosyl-L-methionine + 5-amino-1-(5-phospho-D-ribosyl)imidazole <-> H+ + L-Methionine + Formate + 4-Amino-2-methyl-5-phosphomethylpyrimidine + 5'-Deoxyadenosine + Carbon monoxide | cytosol | 4.1.99.17 | Flavobacterium_frigidarium_S12_bc09__testmultiplegenomes.RAST.CDS.342 | -
R_rxn03909: 1 Deoxy D xylulose 5 phosphate pyruvate lyase carboxylating | H+ + Pyruvate + Glyceraldehyde 3-phosphate -> CO2 + 1-deoxy-D-xylulose 5-phosphate | cytosol | 2.2.1.7 | Flavobacterium_frigidarium_S12_bc09__testmultiplegenomes.RAST.CDS.295 | -

Genes: Flavobacterium_frigidarium_S12_bc09__testmultiplegenomes.RAST.CDS.112, Flavobacterium_frigidarium_S12_bc09__testmultiplegenomes.RAST.CDS.761, Flavobacterium_frigidarium_S12_bc09__testmultiplegenomes.RAST.CDS.339, Flavobacterium_frigidarium_S12_bc09__testmultiplegenomes.RAST.CDS.341, Flavobacterium_frigidarium_S12_bc09__testmultiplegenomes.RAST.CDS.340, Flavobacterium_frigidarium_S12_bc09__testmultiplegenomes.RAST.CDS.295, Flavobacterium_frigidarium_S12_bc09__testmultiplegenomes.RAST.CDS.342